Organism: Brucella ovis ATCC 25840. Proteins placed by automatic annotation (unreviewed entries).

Sub-pathway: L-tryptophan from chorismate
Step 1 of 5: anthranilate synthase (EC 4.1.3.27). Genes: BOV_1516 (A0A0H3AQY4)
  chorismate + L-glutamine = anthranilate + pyruvate + L-glutamate + H(+) [RHEA:21732]
Step 3 of 5: phosphoribosylanthranilate isomerase (EC 5.3.1.24). Genes: trpF (BOV_2027, A0A0H3APN3)
  N-(5-phospho-beta-D-ribosyl)anthranilate = 1-(2-carboxyphenylamino)-1-deoxy-D-ribulose 5-phosphate [RHEA:21540]
Step 5 of 5: tryptophan synthase (EC 4.2.1.20). Genes: trpB (BOV_2026, A0A0H3AQH9)
  (1S,2R)-1-C-(indol-3-yl)glycerol 3-phosphate + L-serine = D-glyceraldehyde 3-phosphate + L-tryptophan + H2O [RHEA:10532]

Pathway: L-tryptophan biosynthesis (amino-acid biosynthesis) in Brucella ovis ATCC 25840.
